L-arginine biosynthesis in Endobacterium cereale

Class: Amino-acid biosynthesis. Proteins placed by automatic annotation (unreviewed entries).

Sub-pathway: N(2)-acetyl-L-ornithine from L-glutamate
Step 1 of 4: amino-acid N-acetyltransferase (EC 2.3.1.1); glutamate N-acetyltransferase (EC 2.3.1.35). Genes: argJ (GAO09_17240, A0A6A8A933)
  L-glutamate + acetyl-CoA = N-acetyl-L-glutamate + CoA + H(+) [RHEA:24292]
  N(2)-acetyl-L-ornithine + L-glutamate = N-acetyl-L-glutamate + L-ornithine [RHEA:15349]
Step 2 of 4: acetylglutamate kinase (EC 2.7.2.8). Genes: argB (GAO09_01140, A0A6A8A4G3)
  N-acetyl-L-glutamate + ATP = N-acetyl-L-glutamyl 5-phosphate + ADP [RHEA:14629]
Step 3 of 4: N-acetyl-gamma-glutamyl-phosphate reductase (EC 1.2.1.38). Genes: argC (GAO09_20780, A0A6A8AB02)
  N-acetyl-L-glutamate 5-semialdehyde + phosphate + NADP(+) = N-acetyl-L-glutamyl 5-phosphate + NADPH + H(+) [RHEA:21588]
Step 4 of 4: acetylornithine transaminase (EC 2.6.1.11). Genes: argD (GAO09_05255, A0A6A8A3Y0)
  N(2)-acetyl-L-ornithine + 2-oxoglutarate = N-acetyl-L-glutamate 5-semialdehyde + L-glutamate [RHEA:18049]

Sub-pathway: carbamoyl phosphate from bicarbonate
Step 1 of 1: carbamoyl-phosphate synthase (glutamine-hydrolyzing) (EC 6.3.5.5). Genes: carA (GAO09_26700, A0A6A8AIT1)
  hydrogencarbonate + L-glutamine + 2 ATP + H2O = carbamoyl phosphate + L-glutamate + 2 ADP + phosphate + 2 H(+) [RHEA:18633]
  L-glutamine + H2O = L-glutamate + NH4(+) [RHEA:15889]
Step 1 of 1: carbamoyl-phosphate synthase (glutamine-hydrolyzing) (EC 6.3.5.5); carbamoyl-phosphate synthase (ammonia) (EC 6.3.4.16). Genes: carB (GAO09_26740, A0A6A8AIE2)
  hydrogencarbonate + L-glutamine + 2 ATP + H2O = carbamoyl phosphate + L-glutamate + 2 ADP + phosphate + 2 H(+) [RHEA:18633]
  hydrogencarbonate + NH4(+) + 2 ATP = carbamoyl phosphate + 2 ADP + phosphate + 2 H(+) [RHEA:18029]

Sub-pathway: L-arginine from L-ornithine and carbamoyl phosphate
Step 2 of 3: argininosuccinate synthase (EC 6.3.4.5). Genes: argG (GAO09_17915, A0A6A8AFC8)
  L-citrulline + L-aspartate + ATP = 2-(N(omega)-L-arginino)succinate + AMP + diphosphate + H(+) [RHEA:10932]
Step 3 of 3: argininosuccinate lyase (EC 4.3.2.1). Genes: argH (GAO09_17385, A0A6A8AG89)
  2-(N(omega)-L-arginino)succinate = fumarate + L-arginine [RHEA:24020]
